# Cell wall organisation > hemicellulose > xylan > modification and degradation > xylan O-acetyltransferase (XOAT)

Organism: Sorghum bicolor
Source: MapMan bin assignment (PLAZA 5.0)

Genes assigned to this bin (17):
- LOC8055488 (protein trichome birefringence-like 34)
- LOC8055489 (protein trichome birefringence-like 34)
- LOC8055493 (protein trichome birefringence-like 34)
- LOC8057064 (protein trichome birefringence-like 33)
- LOC8057065 (protein trichome birefringence-like 34)
- LOC8057382 (protein trichome birefringence-like 33)
- LOC8057747 (protein trichome birefringence-like 28)
- LOC8061888 (protein trichome birefringence-like 28)
- LOC8061893 (protein trichome birefringence-like 33)
- LOC8064763 (protein trichome birefringence-like 28)
- LOC8067579 (protein trichome birefringence-like 34)
- LOC8067580 (protein trichome birefringence-like 34)
- LOC8067582 (protein trichome birefringence-like 34)
- LOC8076627 (protein trichome birefringence-like 28)
- LOC8081433 (protein trichome birefringence-like 3)
- LOC8084032 (protein trichome birefringence-like 28)
- LOC8084991 (protein trichome birefringence-like 28)

Identifier: 21.2.2.2.2
Parent bin: Cell wall organisation > hemicellulose > xylan > modification and degradation
